Organism: Elaeis guineensis
Source: MapMan bin assignment (PLAZA 5.0)

Acids (26):
p5.00_sc00099_p0081, p5.00_sc00070_p0006, p5.00_sc00032_p0120, p5.00_sc00090_p0006, p5.00_sc00006_p0054, p5.00_sc00240_p0010, p5.00_sc00004_p0309, p5.00_sc00030_p0007, p5.00_sc00066_p0022, p5.00_sc00017_p0251, p5.00_sc00002_p0100, p5.00_sc00090_p0005, p5.00_sc00112_p0025, p5.00_sc00033_p0038, p5.00_sc00026_p0045, p5.00_sc00133_p0062, p5.00_sc00036_p0197, p5.00_sc00084_p0109, p5.00_sc00112_p0024, p5.00_sc00018_p0161, p5.00_sc00084_p0069, p5.00_sc00018_p0160, p5.00_sc00034_p0167, p5.00_sc00032_p0073, p5.00_sc00071_p0118,
p5.00_sc01439_p0002

Histidine (11):
p5.00_sc00002_p0511 p5.00_sc00064_p0018 p5.00_sc00004_p0047 p5.00_sc00046_p0003 p5.00_sc00177_p0003 p5.00_sc00036_p0153 p5.00_sc00231_p0024 p5.00_sc00036_p0208 p5.00_sc00008_p0214 p5.00_sc00161_p0026 p5.00_sc00139_p0008

Arginine and ornithine transporter (1):
p5.00_sc00438_p0001

MapMan bin: Amino acid metabolism > biosynthesis > glutamate family
Identifier: 4.1.1
Parent bin: Amino acid metabolism > biosynthesis
Child terms with annotated genes: Amino acid metabolism > biosynthesis > glutamate family > glutamate-derived amino acids (26); Amino acid metabolism > biosynthesis > glutamate family > histidine (11); Amino acid metabolism > biosynthesis > glutamate family > arginine and ornithine transporter (1)
